Amino sugar and nucleotide sugar metabolism - Turicibacter bilis
KEGG pathway tbb00520
Organism: Turicibacter bilis (Prokaryotes > Bacteria > other Bacillota > Turicibacter)
Projected from a reference pathway through KEGG orthologs, so not all of it need apply to this organism.
Class: Metabolism > Glycan biosynthesis and metabolism

UDP-MurNAc biosynthesis, Fru-6P => UDP-MurNAc (module M00995, complete in this genome)
1. D-Fructose 6-phosphate => D-Glucosamine 6-phosphate. L-Glutamine + D-Fructose 6-phosphate <=> L-Glutamate + D-Glucosamine 6-phosphate (R00768, EC 2.6.1.16). Catalysed by glutamine---fructose-6-phosphate transaminase (isomerizing): glmS (J0J69_09755).
2. D-Glucosamine 6-phosphate <=> alpha-D-Glucosamine 1-phosphate. alpha-D-Glucosamine 1-phosphate <=> D-Glucosamine 6-phosphate (R02060, EC 5.4.2.10). Catalysed by phosphoglucosamine mutase: J0J69_09750.
3. alpha-D-Glucosamine 1-phosphate => N-Acetyl-alpha-D-glucosamine 1-phosphate. Acetyl-CoA + alpha-D-Glucosamine 1-phosphate <=> CoA + N-Acetyl-alpha-D-glucosamine 1-phosphate (R05332, EC 2.3.1.157). Catalysed by bifunctional UDP-N-acetylglucosamine pyrophosphorylase / glucosamine-1-phosphate N-acetyltransferase: glmU (J0J69_08505).
4. N-Acetyl-alpha-D-glucosamine 1-phosphate => UDP-N-acetyl-alpha-D-glucosamine. UTP + N-Acetyl-alpha-D-glucosamine 1-phosphate <=> Diphosphate + UDP-N-acetyl-alpha-D-glucosamine (R00416, EC 2.7.7.23). Catalysed by bifunctional UDP-N-acetylglucosamine pyrophosphorylase / glucosamine-1-phosphate N-acetyltransferase: glmU.
5. UDP-N-acetyl-alpha-D-glucosamine => UDP-N-acetyl-3-(1-carboxyvinyl)-D-glucosamine. Phosphoenolpyruvate + UDP-N-acetyl-alpha-D-glucosamine <=> UDP-N-acetyl-3-(1-carboxyvinyl)-D-glucosamine + Orthophosphate (R00660, EC 2.5.1.7). Catalysed by UDP-N-acetylglucosamine 1-carboxyvinyltransferase: J0J69_07865.
6. UDP-N-acetyl-3-(1-carboxyvinyl)-D-glucosamine => UDP-N-acetylmuramate. UDP-N-acetylmuramate + NAD+ <=> UDP-N-acetyl-3-(1-carboxyvinyl)-D-glucosamine + NADH + H+ (R03191, EC 1.3.1.98). Catalysed by UDP-N-acetylmuramate dehydrogenase: murB (J0J69_03150). Alternatively: UDP-N-acetylmuramate + NADP+ <=> UDP-N-acetyl-3-(1-carboxyvinyl)-D-glucosamine + NADPH + H+ (R03192, EC 1.3.1.98). Catalysed by UDP-N-acetylmuramate dehydrogenase: murB.

UDP-Glc biosynthesis, Glc => UDP-Glc (module M00549, complete in this genome)
1. alpha-D-Glucose => alpha-D-Glucose 6-phosphate. ATP + alpha-D-Glucose <=> ADP + alpha-D-Glucose 6-phosphate (R01786, EC 2.7.1.2). Catalysed by glucokinase: J0J69_00365.
2. alpha-D-Glucose 6-phosphate <=> D-Glucose 1-phosphate. D-Glucose 1-phosphate <=> alpha-D-Glucose 6-phosphate (R00959, EC 5.4.2.2). Catalysed by phosphoglucomutase: J0J69_11975.
3. D-Glucose 1-phosphate <=> UDP-glucose. UTP + D-Glucose 1-phosphate <=> Diphosphate + UDP-glucose (R00289, EC 2.7.7.9). Catalysed by UTP--glucose-1-phosphate uridylyltransferase: galU (J0J69_06410), galU (J0J69_08090).

UDP-Gal biosynthesis, Gal => UDP-Gal (module M00554, complete in this genome)
1. alpha-D-Galactose => alpha-D-Galactose 1-phosphate. ATP + alpha-D-Galactose <=> ADP + alpha-D-Galactose 1-phosphate (R01092, EC 2.7.1.6). Catalysed by galactokinase: J0J69_12255.
2. alpha-D-Galactose 1-phosphate <=> UDP-alpha-D-galactose. UDP-glucose + alpha-D-Galactose 1-phosphate <=> D-Glucose 1-phosphate + UDP-alpha-D-galactose (R00955, EC 2.7.7.12). Catalysed by UDPglucose--hexose-1-phosphate uridylyltransferase: galT (J0J69_12260).

Further reactions
  UDP-glucose => UDP-glucuronate. UDP-glucose + H2O + 2 NAD+ <=> UDP-glucuronate + 2 NADH + 2 H+ (R00286, EC 1.1.1.22). Catalysed by UDPglucose 6-dehydrogenase: J0J69_06475.
  UDP-glucose <=> UDP-alpha-D-galactose (R00291, EC 5.1.3.2). Catalysed by UDP-glucose 4-epimerase: galE (J0J69_00750), galE (J0J69_12265).
  N-Acetyl-D-glucosamine 6-phosphate => D-Glucosamine 6-phosphate. N-Acetyl-D-glucosamine 6-phosphate + H2O <=> D-Glucosamine 6-phosphate + Acetate (R02059, EC 3.5.1.25). Catalysed by N-acetylglucosamine-6-phosphate deacetylase: nagA (J0J69_10190).
  alpha-D-Glucose 6-phosphate <=> beta-D-Fructose 6-phosphate (R02740, EC 5.3.1.9). Catalysed by glucose-6-phosphate isomerase: J0J69_05690.
  alpha-D-Glucose 6-phosphate <=> D-Fructose 6-phosphate (R13199, EC 5.3.1.9). Catalysed by glucose-6-phosphate isomerase: J0J69_05690.
  D-Glucose 1-phosphate <=> ADP-glucose. ATP + D-Glucose 1-phosphate <=> Diphosphate + ADP-glucose (R00948, EC 2.7.7.27). Catalysed by glucose-1-phosphate adenylyltransferase: J0J69_12385, J0J69_12760.
  D-Glucose 1-phosphate => dTDP-glucose. dTTP + D-Glucose 1-phosphate <=> Diphosphate + dTDP-glucose (R02328, EC 2.7.7.24). Catalysed by glucose-1-phosphate thymidylyltransferase: rfbA (J0J69_06440), rfbA (J0J69_06550).
  D-Fructose => D-Fructose 6-phosphate. ATP + D-Fructose <=> ADP + D-Fructose 6-phosphate (R00760, EC 2.7.1.4). Catalysed by fructokinase: J0J69_04780, J0J69_12665.
  D-Glucose => alpha-D-Glucose 6-phosphate. Protein N(pi)-phospho-L-histidine + D-Glucose <=> Protein histidine + alpha-D-Glucose 6-phosphate (R02738, EC 2.7.1.199). Catalysed by glucose PTS system EIICBA or EIICB component: J0J69_00970, J0J69_05500.

Compounds on the reference map, across all species
UDP-glucose; D-Glucose; UDP-N-acetyl-alpha-D-glucosamine; UDP-alpha-D-galactose; D-Fructose 6-phosphate; D-Fructose; GDP-mannose; D-Glucose 1-phosphate; N-Acetyl-D-glucosamine; D-Mannose; UDP-glucuronate; D-Xylose; UDP-D-xylose; D-Glucuronate; UDP-N-acetyl-D-galactosamine; D-Arabinose; L-Arabinose; alpha-D-Glucose; D-Mannose 6-phosphate; GDP-L-fucose; D-Glucosamine; D-Galacturonate; D-Glucosamine 6-phosphate; N-Acetyl-D-glucosamine 6-phosphate; GDP-glucose; alpha-D-Galactose 1-phosphate; Chitin; ADP-glucose; CDP-glucose; UDP-D-galacturonate; D-Mannose 1-phosphate; N-Acetyl-D-mannosamine; alpha-D-Glucose 6-phosphate; Pectin; Chitosan; dTDP-glucose; UDP-L-arabinose; GDP-D-mannuronate; alpha-D-Galactose; L-Fucose; UDP-N-acetylmuramate; N-Acetyl-D-galactosamine; UDP-N-acetyl-D-mannosamine; UDP-apiose; Chitobiose; D-Galactosamine; GDP-L-galactose; 1,4-beta-D-Xylan; Arabinan; N-Acetylmuramate; L-Fucose 1-phosphate; UDP-alpha-D-galactofuranose; alpha-D-Xylose 1-phosphate; beta-L-Arabinose 1-phosphate; 1-Phospho-alpha-D-galacturonate; N-Acetyl-D-mannosamine 6-phosphate; N-Acetyl-alpha-D-glucosamine 1-phosphate; UDP-N-acetyl-3-(1-carboxyvinyl)-D-glucosamine; D-Glucuronate 1-phosphate; D-Glucosaminide; alpha-D-Glucosamine 1-phosphate; N-Acetyl-D-galactosamine 6-phosphate; D-Galactosamine 6-phosphate; UDP-6-sulfoquinovose; GDP-L-gulose; alpha-D-Arabinopyranose 1-phosphate; N-Acetylmuramic acid 6-phosphate; GDP-D-arabinopyranose; N-Acetyl-alpha-D-galactosamine 1-phosphate; UDP-L-arabinofuranose; 1,6-Anhydro-N-acetyl-beta-muramate; N-Acetylmuramic acid alpha-1-phosphate; alpha-D-Galactosamine 1-phosphate

Modules complete in this genome
  UDP-Glc biosynthesis, Glc => UDP-Glc (M00549)
  UDP-Gal biosynthesis, Gal => UDP-Gal (M00554)
  UDP-GlcNAc biosynthesis, prokaryotes, Fru-6P => UDP-GlcNAc (M00909)
  UDP-MurNAc biosynthesis, Fru-6P => UDP-MurNAc (M00995)

Related pathways
  Glycolysis / Gluconeogenesis; Pentose and glucuronate interconversions; Fructose and mannose metabolism; Galactose metabolism; Starch and sucrose metabolism; Streptomycin biosynthesis; Polyketide sugar unit biosynthesis; Acarbose and validamycin biosynthesis; Biosynthesis of various nucleotide sugars; Peptidoglycan biosynthesis
